A KEGG organism pathway
Organism: Sphingomonas xanthus (Prokaryotes > Bacteria > Alphaproteobacteria > Sphingomonas)
Derived from the reference map by orthology, which does not show that the pathway is active here.

Reaction sequence 1:
(1) Pyruvate + Thiamin diphosphate => 2-(alpha-Hydroxyethyl)thiamine diphosphate. Pyruvate + Thiamin diphosphate <=> 2-(alpha-Hydroxyethyl)thiamine diphosphate + CO2 (R00014, EC 1.2.4.1). Catalysed by pyruvate dehydrogenase E1 component subunit alpha: pdhA (FMM02_00275); pyruvate dehydrogenase E1 component subunit beta: FMM02_00280; pyruvate dehydrogenase E1 component: FMM02_07875.
(2) 2-(alpha-Hydroxyethyl)thiamine diphosphate + Enzyme N6-(lipoyl)lysine <=> [Dihydrolipoyllysine-residue acetyltransferase] S-acetyldihydrolipoyllysine + Thiamin diphosphate (R03270, EC 1.2.4.1). Catalysed by pyruvate dehydrogenase E1 component subunit alpha: pdhA; pyruvate dehydrogenase E1 component subunit beta: FMM02_00280; pyruvate dehydrogenase E1 component: FMM02_07875.
(3) [Dihydrolipoyllysine-residue acetyltransferase] S-acetyldihydrolipoyllysine <=> Acetyl-CoA + Enzyme N6-(dihydrolipoyl)lysine. Acetyl-CoA + Enzyme N6-(dihydrolipoyl)lysine <=> CoA + [Dihydrolipoyllysine-residue acetyltransferase] S-acetyldihydrolipoyllysine (R02569, EC 2.3.1.12). Catalysed by pyruvate dehydrogenase E2 component (dihydrolipoyllysine-residue acetyltransferase): FMM02_03480.
* Alternative to steps 1-3: Pyruvate => Acetyl-CoA. Pyruvate + CoA + NAD+ <=> Acetyl-CoA + CO2 + NADH + H+ (R00209, EC 1.2.1.104). Catalysed by pyruvate dehydrogenase E1 component subunit alpha: pdhA; pyruvate dehydrogenase E1 component subunit beta: FMM02_00280; pyruvate dehydrogenase E1 component: FMM02_07875; dihydrolipoyl dehydrogenase: lpdA (FMM02_03470), lpdA (FMM02_03595); pyruvate dehydrogenase E2 component (dihydrolipoyllysine-residue acetyltransferase): FMM02_03480. Alternatively: 2 Reduced ferredoxin + Acetyl-CoA + CO2 + 2 H+ <=> 2 Oxidized ferredoxin + Pyruvate + CoA (R01196, EC 1.2.7.11). Catalysed by 2-oxoglutarate/2-oxoacid ferredoxin oxidoreductase subunit alpha: FMM02_08735; 2-oxoglutarate/2-oxoacid ferredoxin oxidoreductase subunit beta: FMM02_08740.
(4) Enzyme N6-(dihydrolipoyl)lysine <=> Enzyme N6-(lipoyl)lysine. Enzyme N6-(dihydrolipoyl)lysine + NAD+ <=> Enzyme N6-(lipoyl)lysine + NADH + H+ (R07618, EC 1.8.1.4). Catalysed by dihydrolipoyl dehydrogenase: lpdA.

Further reactions:
* (S)-Malate <=> Pyruvate + CO2. (S)-Malate + NADP+ <=> Pyruvate + CO2 + NADPH + H+ (R00216, EC 1.1.1.40). Catalysed by malate dehydrogenase (oxaloacetate-decarboxylating)(NADP+): FMM02_05200.
* Oxaloacetate <=> (S)-Malate. (S)-Malate + NAD+ <=> Oxaloacetate + NADH + H+ (R00342, EC 1.1.1.37). Catalysed by malate dehydrogenase: mdh (FMM02_03615).
* Phosphoenolpyruvate => Pyruvate. ATP + Pyruvate <=> ADP + Phosphoenolpyruvate (R00200, EC 2.7.1.40). Catalysed by pyruvate kinase: pyk (FMM02_04600).
* Acetyl phosphate => Acetate. Acetyl phosphate + H2O <=> Acetate + Orthophosphate (R00317, EC 3.6.1.7). Catalysed by acylphosphatase: FMM02_07620.
* Acetate <=> Acetyl adenylate. ATP + Acetate <=> Diphosphate + Acetyl adenylate (R00316, EC 6.2.1.1). Catalysed by acetyl-CoA synthetase: acs (FMM02_01320).
* Acetyl adenylate <=> Acetyl-CoA. Acetyl adenylate + CoA <=> AMP + Acetyl-CoA (R00236, EC 6.2.1.1). Catalysed by acetyl-CoA synthetase: acs.
* Acetyl-CoA => Acetoacetyl-CoA. 2 Acetyl-CoA <=> CoA + Acetoacetyl-CoA (R00238, EC 2.3.1.9). Catalysed by acetyl-CoA C-acetyltransferase: FMM02_08985.
* Acetyl-CoA => (S)-Malate. (S)-Malate + CoA <=> Acetyl-CoA + H2O + Glyoxylate (R00472, EC 2.3.3.9). Catalysed by malate synthase: aceB (FMM02_06140).
* Acetyl-CoA => Malonyl-CoA. ATP + Acetyl-CoA + HCO3- <=> ADP + Orthophosphate + Malonyl-CoA (R00742, EC 6.4.1.2). Catalysed by acetyl-CoA carboxylase, biotin carboxylase subunit: accC (FMM02_02740); acetyl-CoA carboxylase carboxyl transferase subunit alpha: FMM02_09275; acetyl-CoA carboxylase carboxyl transferase subunit beta: FMM02_08785; acetyl-CoA carboxylase biotin carboxyl carrier protein: accB (FMM02_02735).
* Oxaloacetate <=> Phosphoenolpyruvate. ATP + Oxaloacetate <=> ADP + Phosphoenolpyruvate + CO2 (R00341, EC 4.1.1.49). Catalysed by phosphoenolpyruvate carboxykinase (ATP): FMM02_09945.
* Phosphoenolpyruvate => Pyruvate. Nucleoside triphosphate + Pyruvate <=> NDP + Phosphoenolpyruvate (R02320, EC 2.7.1.40). Catalysed by pyruvate kinase: pyk.
* (S)-Malate <=> Fumarate. (S)-Malate <=> Fumarate + H2O (R01082, EC 4.2.1.2). Catalysed by fumarate hydratase, class II: fumC (FMM02_04940).
* Ethanol <=> Acetaldehyde. Ethanol + NADP+ <=> Acetaldehyde + NADPH + H+ (R00746, EC 1.1.1.2). Catalysed by alcohol dehydrogenase (NADP+): FMM02_07855.
* Ethanol <=> Acetaldehyde. Ethanol + NAD+ <=> Acetaldehyde + NADH + H+ (R00754, EC 1.1.1.1). Catalysed by S-(hydroxymethyl)glutathione dehydrogenase / alcohol dehydrogenase: FMM02_07385.
* (R)-S-Lactoylglutathione => (R)-Lactate. (R)-S-Lactoylglutathione + H2O <=> Glutathione + (R)-Lactate (R01736, EC 3.1.2.6). Catalysed by hydroxyacylglutathione hydrolase: FMM02_04740, gloB (FMM02_05265).
* (R)-S-Lactoylglutathione <=> Methylglyoxal. (R)-S-Lactoylglutathione <=> Glutathione + Methylglyoxal (R02530, EC 4.4.1.5). Catalysed by lactoylglutathione lyase: FMM02_05260.

Compounds on the reference map, across all species:
Pyruvate; Acetyl-CoA; Acetate; Oxaloacetate; Succinate; Formate; Thiamin diphosphate; Phosphoenolpyruvate; Malonyl-CoA; Acetaldehyde; Fumarate; (S)-Malate; (S)-Lactate; Acetyl phosphate; (R)-Lactate; Acetoacetyl-CoA; (S)-Lactaldehyde; Ethanol; Methylglyoxal; (R)-Lactaldehyde; (R)-2-Hydroxybutane-1,2,4-tricarboxylate; (R)-2-Ethylmalate; alpha-Isopropylmalate; Acetylenedicarboxylate; (R)-S-Lactoylglutathione; 2-Hydroxyethylenedicarboxylate; 2-(alpha-Hydroxyethyl)thiamine diphosphate; Acetyl adenylate; 2-Propylmalate; Enzyme N6-(lipoyl)lysine; Enzyme N6-(dihydrolipoyl)lysine; [Dihydrolipoyllysine-residue acetyltransferase] S-acetyldihydrolipoyllysine

This pathway is Pyruvate metabolism - Sphingomonas xanthus.
KEGG pathway sxa00620
Class: Metabolism > Carbohydrate metabolism

Modules complete in this genome:
* Pyruvate oxidation, pyruvate => acetyl-CoA (M00307)

Related pathways:
* Glycolysis / Gluconeogenesis; Citrate cycle (TCA cycle); Fatty acid biosynthesis; Alanine, aspartate and glutamate metabolism; Glycine, serine and threonine metabolism; Valine, leucine and isoleucine biosynthesis; Lysine biosynthesis; Glyoxylate and dicarboxylate metabolism; Propanoate metabolism; Butanoate metabolism; Nicotinate and nicotinamide metabolism
